Pathway: Selenocompound metabolism - Nicotiana attenuata (coyote tobacco)
KEGG pathway nau00450
Organism: Nicotiana attenuata (coyote tobacco) (Eukaryotes > Plants > Eudicots > Nightshade family)
Genes are placed on KEGG's reference pathway by orthology. The organism may not use every step.
Class: Metabolism > Metabolism of other amino acids

Reactions:
- L-Selenocysteine => L-Alanine + Hydrogen selenide. L-Selenocysteine + Reduced acceptor <=> Hydrogen selenide + L-Alanine + Acceptor (R03599, EC 4.4.1.16). Catalysed by cysteine desulfurase / selenocysteine lyase: 109214375.
- Selenate => Adenylyl selenate. ATP + Selenate <=> Diphosphate + Adenylyl selenate (R04929, EC 2.7.7.4). Catalysed by 3'-phosphoadenosine 5'-phosphosulfate synthase: 109232216, 109214955, 109217391.
- L-Selenocysteine => L-Selenocystathionine. O-Phosphorylhomoserine + L-Selenocysteine <=> L-Selenocystathionine + Orthophosphate (R04944, EC 2.5.1.48). Catalysed by cystathionine gamma-synthase: 109230850, 109211558, 109213315.
- L-Selenocystathionine => Selenohomocysteine. L-Selenocystathionine + H2O <=> Selenohomocysteine + Ammonia + Pyruvate (R04941, EC 4.4.1.13). Catalysed by cysteine-S-conjugate beta-lyase: 109218926, 109239251.
- Selenohomocysteine => L-Selenomethionine. Selenohomocysteine + 5-Methyltetrahydropteroyltri-L-glutamate <=> L-Selenomethionine + Tetrahydropteroyltri-L-glutamate (R09365, EC 2.1.1.14). Catalysed by 5-methyltetrahydropteroyltriglutamate--homocysteine methyltransferase: 109213532, 109238895, 109220679, 109238602.
- L-Selenomethionine => Methaneselenol. L-Selenomethionine + H2O <=> Methaneselenol + Ammonia + 2-Oxobutanoate (R04770, EC 4.4.1.11). Catalysed by methionine-gamma-lyase: 109244641, 109219429.
- L-Selenomethionine <=> Se-Methylselenomethionine. S-Adenosyl-L-methionine + L-Selenomethionine <=> S-Adenosyl-L-homocysteine + Se-Methylselenomethionine (R04772, EC 2.1.1.12). Catalysed by methionine S-methyltransferase: 109242132.
- L-Selenomethionine => Selenomethionyl-tRNA(Met). ATP + L-Selenomethionine + tRNA(Met) <=> AMP + Diphosphate + Selenomethionyl-tRNA(Met) (R04773, EC 6.1.1.10). Catalysed by methionyl-tRNA synthetase: 109231072, 109234253, 109225569.
- L-Selenocysteine => L-Selenocystathionine. O-Succinyl-L-homoserine + L-Selenocysteine <=> L-Selenocystathionine + Succinate (R04946, EC 2.5.1.48). Catalysed by cystathionine gamma-synthase: 109230850, 109211558, 109213315.
- Selenite => Hydrogen selenide. Hydrogen selenide + 3 NADP+ + 3 H2O <=> Selenite + 3 NADPH + 5 H+ (R03596, EC 1.8.1.9). Catalysed by thioredoxin reductase (NADPH): 109212612, 109217157, 109206172.
- Methylselenic acid => Methaneselenol. 2 NADPH + 2 H+ + Methylselenic acid <=> 2 NADP+ + 2 H2O + Methaneselenol (R09372, EC 1.8.1.9). Catalysed by thioredoxin reductase (NADPH): 109212612, 109217157, 109206172.
